Lipoprotein biosynthesis (N-acyl transfer) in Caballeronia fortuita

Class: Protein modification. Proteins placed by automatic annotation (unreviewed entries).

Member: apolipoprotein N-acyltransferase (EC 2.3.1.269). Genes: lnt (AWB77_00743, A0A157ZGT1)
  N-terminal S-1,2-diacyl-sn-glyceryl-L-cysteinyl-[lipoprotein] + a glycerophospholipid = N-acyl-S-1,2-diacyl-sn-glyceryl-L-cysteinyl-[lipoprotein] + a 2-acyl-sn-glycero-3-phospholipid + H(+) [RHEA:48228]
